# DNA damage response > homologous recombination repair (HR) > exonuclease (EXO1)

Organism: Elaeis guineensis
Source: MapMan bin assignment (PLAZA 5.0)

Genes assigned to this bin (2):
- p5.00_sc00001_p0725
- p5.00_sc00027_p0080

Identifier: 14.3.4
Parent bin: DNA damage response > homologous recombination repair (HR)
